One subsystem of AGORA2 Weissella cibaria KACC 11862, a genome-scale metabolic model of Weissella cibaria KACC 11862, version 2.01: 9 reactions and 13 genes.

reaction | equation | compartment | EC | gene rule | PMID
3-deoxy-D-arabino-heptulosonate 7-phosphate synthetase | D-Erythrose 4-phosphate + H2O + Phosphoenolpyruvate => 2-Dehydro-3-deoxy-D-arabino-heptonate 7-phosphate + phosphate | cytosol | 4.1.2.15 | g.28337.CDS.816 and unknown genes | -
3-dehydroquinate synthase | 2-Dehydro-3-deoxy-D-arabino-heptonate 7-phosphate => 3-Dehydroquinate + phosphate | cytosol | 4.2.3.4 | g.28337.CDS.952 | -
3-dehydroquinate dehydratase, irreversible | 3-Dehydroquinate => 3-Dehydroshikimate + H2O | cytosol | 4.2.1.10 | g.28337.CDS.33 | -
shikimate dehydrogenase | 3-Dehydroshikimate + H+ + NADPH <=> NADP+ + Shikimate | cytosol | 1.1.1.25 | g.28337.CDS.57 | -
shikimate kinase | ATP + Shikimate => ADP + H+ + Shikimate 5-phosphate | cytosol | 2.7.1.71 | 911104.3.1550_1.peg | -
3-phosphoshikimate 1-carboxyvinyltransferase | Phosphoenolpyruvate + Shikimate 5-phosphate <=> 5-O-(1-Carboxyvinyl)-3-phosphoshikimate + phosphate | cytosol | 2.5.1.19 | 911104.3.1552.peg or 911104.3.338.peg | -
chorismate synthase | 5-O-(1-Carboxyvinyl)-3-phosphoshikimate => chorismate + phosphate | cytosol | 4.2.3.5 | 911104.3.1548_9.peg or 911104.3.337_9.peg | -
L-arogenate:2-oxoglutarate aminotransferase | L-Arogenate + Oxaloacetate <=> L-aspartate + Prephenate | cytosol | 2.6.1.57 | 911104.3.1700_21.peg or 911104.3.2039_21.peg or 911104.3.330_21.peg or 911104.3.423_21.peg | -
Phenylalanine Transaminase | 2-Oxoglutarate + L-phenylalanine <=> L-glutamate + keto-phenylpyruvate | cytosol | 2.6.1.1, 2.6.1.42, 2.6.1.5, 2.6.1.57, 2.6.1.58, 2.6.1.9 | 911104.3.1700_21.peg or 911104.3.2039_21.peg or 911104.3.330_21.peg or 911104.3.423_21.peg | -

Genes: 911104.3.1548_9.peg, 911104.3.337_9.peg, g.28337.CDS.816, g.28337.CDS.952, g.28337.CDS.33, 911104.3.1700_21.peg, 911104.3.2039_21.peg, 911104.3.330_21.peg, 911104.3.423_21.peg, 911104.3.1552.peg, 911104.3.338.peg, g.28337.CDS.57, 911104.3.1550_1.peg

Subsystem: Phenylalanine metabolism